# Longevity regulating pathway - Acinonyx jubatus (cheetah)
KEGG pathway aju04211
Organism: Acinonyx jubatus (cheetah) (Eukaryotes > Animals > Mammals > Carnivora)
Projected from a reference pathway through KEGG orthologs, so not all of it need apply to this organism.
Class: Organismal Systems > Aging

Regulation of longevity depends on genetic and environmental factors. Caloric restriction (CR), that is limiting food intake, is recognized in mammals as the best characterized and most reproducible strategy for extending lifespan. Four pathways have been implicated in mediating the CR effect. These are the insulin like growth factor (IGF-1)/insulin signaling pathway, the sirtuin pathway, the adenosine monophosphate (AMP) activated protein kinase (AMPK) pathway and the target of rapamycin (TOR) pathway. The collective response of these pathways to CR is believed to promote cellular fitness and ultimately longevity via activation of autophagy, stress defense mechanisms, and survival pathways while attenuating proinflammatory mediators and cellular growth. Furthermore, there is evidence supporting that life span extension can be achieved with pharmacologic agents that mimic the effects of caloric restriction, such as rapamycin, via mTOR signaling blockade, resveratrol, by activating SIRT1 activity, and metformin, which seems to be a robust stimulator of AMPK activity. As an aging suppressor, Klotho is an important molecule in aging processes and its overexpression results in longevity.

## Interactions and regulation (reference wiring, genes placed by orthology)
  Key: -> activation, -| inhibition, => induced expression, =| repressed expression, --- binding, -+- dissociation, ..> indirect effect, -/- lost interaction, ... state change.
  KL -| INSR; IRS1 group (IRS1, IRS2, IRS4, 106987435 [IRS3])
  INSR -> IRS1 group
  IRS1 group -> PIK3CA group (PIK3CA, PIK3CB, PIK3CD, PIK3R2, PIK3R3, PIK3R1)
  PIK3CA group -> Phosphatidylinositol-3,4,5-trisphosphate
  Phosphatidylinositol-3,4,5-trisphosphate -> AKT3/AKT2/AKT1
  AKT3/AKT2/AKT1 -> ADCY1 group (ADCY1, ADCY2, ADCY3, ADCY4, ADCY5, ADCY6, ADCY7, ADCY8, ADCY9)
  AKT3/AKT2/AKT1 -> MTOR/RPTOR/AKT1S1 (phosphorylation)
  AKT3/AKT2/AKT1 -| the complex of TSC2 + TSC1
  AKT3/AKT2/AKT1 -| FOXO1/FOXO3 (phosphorylation)
  ADCY1 group -> 3',5'-Cyclic AMP
  3',5'-Cyclic AMP -> PRKACB/PRKACA
  PRKACB/PRKACA -| FOXO1/FOXO3 (phosphorylation)
  PRKACB/PRKACA => EHMT2/EHMT1
  FOXO1/FOXO3 => SOD2; CAT; ATG5
  the complex of TSC2 + TSC1 -| RHEB
  RHEB -> MTOR/RPTOR/AKT1S1
  MTOR/RPTOR/AKT1S1 -> RPS6KB2/RPS6KB1 (phosphorylation)
  MTOR/RPTOR/AKT1S1 -| the complex of ULK1 + RB1CC1 + ATG13 + ATG101; EIF4EBP1 (phosphorylation)
  EIF4EBP1 -| EIF4E/EIF4E1B/EIF4E2
  INS -> INSR
  IGF1 -> IGF1R
  IGF1R -> HRAS/KRAS/NRAS
  HRAS/KRAS/NRAS -> PIK3CA group
  KL -| IGF1R
  Sirolimus -> MTOR/RPTOR/AKT1S1
  ADIPOQ -> ADIPOR2/ADIPOR1
  ADIPOR2/ADIPOR1 -> APPL1
  APPL1 -> Calcium cation
  Calcium cation -> CAMKK2
  CAMKK2 -> PRKAA1 group (PRKAA1, PRKAA2, PRKAB1, PRKAB2, PRKAG1, PRKAG2, PRKAG3); CAMK4 (phosphorylation)
  PRKAA1 group -> the complex of TSC2 + TSC1 (phosphorylation)
  PRKAA1 group -> NAD+
  PRKAA1 group -| MTOR/RPTOR/AKT1S1
  PRKAA1 group -> FOXO1/FOXO3
  NAD+ -> SIRT1
  SIRT1 -> PPARGC1A; FOXO1/FOXO3
  SIRT1 -| BAX; TP53; NFKB1/RELA; PPARG
  CAMK4 => PPARGC1A (indirect effect)
  Metformin -> PRKAA1 group (indirect effect)
  Metformin -| MTOR/RPTOR/AKT1S1 (indirect effect)
  AMP -> STK11 (indirect effect)
  STK11 -> PRKAA1 group (phosphorylation)
  TP53 => SESN1/SESN3/SESN2
  SESN1/SESN3/SESN2 -> PRKAA1 group
  Resveratrol -> SIRT1 (indirect effect)

## Genes
  PIK3CA (106973880): phosphatidylinositol 4,5-bisphosphate 3-kinase catalytic subunit alpha isoform [K00922; EC 2.7.1.153]
  PIK3CB (106984265): phosphatidylinositol 4,5-bisphosphate 3-kinase catalytic subunit beta isoform isoform X1 [K00922; EC 2.7.1.153]
  PIK3CD (106984896): phosphatidylinositol 4,5-bisphosphate 3-kinase catalytic subunit delta isoform isoform X1 [K00922; EC 2.7.1.153]
  BAX (106988699): apoptosis regulator BAX [K02159]
  NFKB1 (106984704): nuclear factor NF-kappa-B p105 subunit [K02580]
  PIK3R2 (106969150): phosphatidylinositol 3-kinase regulatory subunit beta [K02649]
  PIK3R3 (106973297): LOW QUALITY PROTEIN: phosphatidylinositol 3-kinase regulatory subunit gamma [K02649]
  PIK3R1 (106976917): phosphatidylinositol 3-kinase regulatory subunit alpha isoform X2 [K02649]
  HRAS (106987957): GTPase HRas isoform X1 [K02833]
  EIF4E (106967332): translation initiation factor 4E [K03259]
  EIF4E1B (106975364): translation initiation factor 4E [K03259]
  EIF4E2 (106975891): translation initiation factor 4E [K03259]
  CAT (106976931): catalase [K03781; EC 1.11.1.6]
  PRKACB (106973352): cAMP-dependent protein kinase catalytic subunit beta isoform X1 [K04345; EC 2.7.11.11]
  PRKACA (106985791): cAMP-dependent protein kinase catalytic subunit alpha isoform X1 [K04345; EC 2.7.11.11]
  ATF4 (106979942): cyclic AMP-dependent transcription factor ATF-4 [K04374]
  ATF2 (106988085): cyclic AMP-dependent transcription factor ATF-2 isoform X1 [K04450]
  TP53 (106972437): tumor protein p53 [K04451]
  AKT3 (106975558): RAC-gamma serine/threonine-protein kinase isoform X2 [K04456; EC 2.7.11.1]
  AKT2 (106979622): RAC-beta serine/threonine-protein kinase isoform X1 [K04456; EC 2.7.11.1]
  AKT1 (106985046): RAC-alpha serine/threonine-protein kinase [K04456; EC 2.7.11.1]
  INS (113595531): insulin [K04526]
  INSR (106979040): insulin receptor isoform X1 [K04527; EC 2.7.10.1]
  SOD2 (106965977): superoxide dismutase [Mn], mitochondrial [K04564; EC 1.15.1.1]
  RPS6KB2 (106971103): ribosomal protein S6 kinase beta-2 [K04688; EC 2.7.11.1]
  RPS6KB1 (106972702): ribosomal protein S6 kinase beta-1 isoform X2 [K04688; EC 2.7.11.1]
  RELA (106971136): transcription factor p65 [K04735]
  IGF1R (106975144): insulin-like growth factor 1 receptor isoform X1 [K05087; EC 2.7.10.1]
  IGF1 (106971906): insulin-like growth factor 1 [K05459]
  CAMK4 (106975674): calcium/calmodulin-dependent protein kinase type IV [K05869; EC 2.7.11.17]
  CREB1 (106967098): cyclic AMP-responsive element-binding protein 1 isoform X3 [K05870]
  IRS2 (113601123): insulin receptor substrate 2 [K07187]
  PRKAA1 (106970910): 5'-AMP-activated protein kinase catalytic subunit alpha-1 isoform X3 [K07198; EC 2.7.11.31]
  PRKAA2 (106974988): 5'-AMP-activated protein kinase catalytic subunit alpha-2 isoform X1 [K07198; EC 2.7.11.31]
  PRKAB1 (106971697): 5'-AMP-activated protein kinase, regulatory beta subunit [K07199]
  PRKAB2 (106985832): 5'-AMP-activated protein kinase, regulatory beta subunit [K07199]
  PRKAG1 (106969288): 5'-AMP-activated protein kinase, regulatory gamma subunit [K07200]
  PRKAG2 (106969553): 5'-AMP-activated protein kinase, regulatory gamma subunit [K07200]
  PRKAG3 (106970101): 5'-AMP-activated protein kinase, regulatory gamma subunit [K07200]
  FOXO1 (106972644): forkhead box protein O1 [K07201]
  PPARGC1A (106986838): peroxisome proliferator-activated receptor gamma coactivator 1-alpha isoform X2 [K07202]
  MTOR (106984907): serine/threonine-protein kinase mTOR isoform X2 [K07203; EC 2.7.11.1]
  RPTOR (106981870): regulatory-associated protein of mTOR isoform X1 [K07204]
  EIF4EBP1 (106978406): eukaryotic translation initiation factor 4E binding protein 1 [K07205]
  TSC1 (106985348): tuberous sclerosis 1 [K07206]
  TSC2 (106982748): tuberous sclerosis 2 [K07207]
  RHEB (106969555): Ras homolog enriched in brain [K07208]
  ADIPOQ (106968005): adiponectin isoform X1 [K07296]
  ADIPOR2 (106965409): adiponectin receptor protein 2 [K07297]
  ADIPOR1 (106972550): adiponectin receptor protein 1 [K07297]
  STK11 (106983714): serine/threonine-protein kinase STK11 isoform X1 [K07298; EC 2.7.11.1]
  CAMKK2 (106967543): calcium/calmodulin-dependent protein kinase kinase 2 isoform X1 [K07359; EC 2.7.11.17]
  KRAS (106968778): GTPase KRas isoform X1 [K07827]
  NRAS (106969596): GTPase NRas [K07828]
  ADCY1 (106968223): adenylate cyclase type 1 [K08041; EC 4.6.1.1]
  ADCY2 (106971248): adenylate cyclase type 2 isoform X1 [K08042; EC 4.6.1.1]
  ADCY3 (106989109): adenylate cyclase type 3 isoform X1 [K08043; EC 4.6.1.1]
  ADCY4 (106987869): adenylate cyclase type 4 isoform X5 [K08044; EC 4.6.1.1]
  ADCY5 (106984082): adenylate cyclase type 5 isoform X1 [K08045; EC 4.6.1.1]
  ADCY6 (106969297): adenylate cyclase type 6 isoform X1 [K08046; EC 4.6.1.1]
  ADCY7 (106985835): adenylate cyclase type 7 isoform X4 [K08047; EC 4.6.1.1]
  ADCY8 (106976879): adenylate cyclase type 8 isoform X1 [K08048; EC 4.6.1.1]
  ADCY9 (106978803): adenylate cyclase type 9 [K08049; EC 4.6.1.1]
  ATG13 (106978034): autophagy-related protein 13 isoform X1 [K08331]
  ATG5 (106978885): autophagy protein 5 isoform X1 [K08339]
  PPARG (106977134): peroxisome proliferator-activated receptor gamma isoform X1 [K08530]
  APPL1 (106967026): DCC-interacting protein 13-alpha isoform X1 [K08733]
  CREB5 (106987665): cyclic AMP-responsive element-binding protein 5 isoform X6 [K09047]
  CREB3L2 (106970423): cyclic AMP-responsive element-binding protein 3-like protein 2 isoform X1 [K09048]
  CREB3L3 (106975473): cyclic AMP-responsive element-binding protein 3-like protein 3 isoform X1 [K09048]
  CREB3L1 (106978069): cyclic AMP-responsive element-binding protein 3-like protein 1 [K09048]
  CREB3 (106981255): cyclic AMP-responsive element-binding protein 3 [K09048]
  CREB3L4 (106987262): cyclic AMP-responsive element-binding protein 3-like protein 4 isoform X1 [K09048]
  ATF6B (106983500): cyclic AMP-dependent transcription factor ATF-6 beta isoform X4 [K09049]
  FOXO3 (106986643): forkhead box protein O3 isoform X1 [K09408]
  SESN1 (106968884): sestrin-1 isoform X1 [K10141]
  SESN3 (106986954): sestrin-3 [K10141]
  SIRT1 (106967135): NAD-dependent protein deacetylase sirtuin-1 isoform X4 [K11411; EC 2.3.1.286]
  EHMT2 (106983481): histone-lysine N-methyltransferase EHMT2 isoform X1 [K11420; EC 2.1.1.355]
  EHMT1 (106989056): histone-lysine N-methyltransferase EHMT1 isoform X1 [K11420; EC 2.1.1.355]
  KL (106973824): klotho [K14756; EC 3.2.1.31]
  IRS1 (106972296): insulin receptor substrate 1 [K16172]
  AKT1S1 (106983118): proline-rich AKT1 substrate 1 isoform X1 [K16184]
  106987435: insulin receptor substrate 3 [K17445]
  IRS4 (106973150): insulin receptor substrate 4 [K17446]
  RB1CC1 (106974082): RB1-inducible coiled-coil protein 1 isoform X1 [K17589]
  ATG101 (106986456): autophagy-related protein 101 [K19730]
  SESN2 (106977533): sestrin 2 [K20394]
  ULK1 (106979514): serine/threonine-protein kinase ULK1 isoform X2 [K21357; EC 2.7.11.1]
